Heparan sulfate biosynthesis in Nestor notabilis

Class: Glycan metabolism. Proteins placed by automatic annotation (unreviewed entries).

Member: [heparan sulfate]-glucosamine N-sulfotransferase (EC 2.8.2.8). Genes: N333_03615 (A0A091SAP5)
  alpha-D-glucosaminyl-[heparan sulfate](n) + 3'-phosphoadenylyl sulfate = N-sulfo-alpha-D-glucosaminyl-[heparan sulfate](n) + adenosine 3',5'-bisphosphate + 2 H(+) [RHEA:21980]
Member: protein xylosyltransferase (EC 2.4.2.26). Genes: N333_13498 (A0A091RPL6)
  L-seryl-[protein] + UDP-alpha-D-xylose = 3-O-(beta-D-xylosyl)-L-seryl-[protein] + UDP + H(+) [RHEA:50192]
Other members. Genes: N333_10546 (A0A091S0M9)
